# Histidine metabolism - Bacillus megaterium NBRC 15308 = ATCC 14581
KEGG pathway bmeg00340
Organism: Bacillus megaterium NBRC 15308 = ATCC 14581 (Prokaryotes > Bacteria > Bacilli > Priestia)
The steps and any description are KEGG's general ones. This genome's genes are matched to them by orthology.
Class: Metabolism > Amino acid metabolism

Histidine biosynthesis, PRPP => histidine (module M00026, complete in this genome)
(1) 5-Phospho-alpha-D-ribose 1-diphosphate <=> 1-(5-Phospho-D-ribosyl)-ATP. 1-(5-Phospho-D-ribosyl)-ATP + Diphosphate <=> ATP + 5-Phospho-alpha-D-ribose 1-diphosphate (R01071, EC 2.4.2.17). Catalysed by ATP phosphoribosyltransferase: hisG (BG04_2063); ATP phosphoribosyltransferase regulatory subunit: hisZ (BG04_2064).
(2) 1-(5-Phospho-D-ribosyl)-ATP => Phosphoribosyl-AMP. 1-(5-Phospho-D-ribosyl)-ATP + H2O <=> Phosphoribosyl-AMP + Diphosphate (R04035, EC 3.6.1.31). Catalysed by phosphoribosyl-AMP cyclohydrolase / phosphoribosyl-ATP pyrophosphohydrolase: hisE (BG04_2057).
(3) Phosphoribosyl-AMP => 5-(5-Phospho-D-ribosylaminoformimino)-1-(5-phosphoribosyl)-imidazole-4-carboxamide. Phosphoribosyl-AMP + H2O <=> 5-(5-Phospho-D-ribosylaminoformimino)-1-(5-phosphoribosyl)-imidazole-4-carboxamide (R04037, EC 3.5.4.19). Catalysed by phosphoribosyl-AMP cyclohydrolase / phosphoribosyl-ATP pyrophosphohydrolase: hisE.
(4) 5-(5-Phospho-D-ribosylaminoformimino)-1-(5-phosphoribosyl)-imidazole-4-carboxamide <=> N-(5'-Phospho-D-1'-ribulosylformimino)-5-amino-1-(5''-phospho-D-ribosyl)-4-imidazolecarboxamide (R04640, EC 5.3.1.16). Catalysed by phosphoribosylformimino-5-aminoimidazole carboxamide ribotide isomerase: hisA (BG04_2059).
(5) N-(5'-Phospho-D-1'-ribulosylformimino)-5-amino-1-(5''-phospho-D-ribosyl)-4-imidazolecarboxamide => D-erythro-1-(Imidazol-4-yl)glycerol 3-phosphate. N-(5'-Phospho-D-1'-ribulosylformimino)-5-amino-1-(5''-phospho-D-ribosyl)-4-imidazolecarboxamide + L-Glutamine <=> D-erythro-1-(Imidazol-4-yl)glycerol 3-phosphate + 1-(5'-Phosphoribosyl)-5-amino-4-imidazolecarboxamide + L-Glutamate (R04558, EC 4.3.2.10). Catalysed by imidazole glycerol-phosphate synthase subunit HisF: hisF (BG04_2058); imidazole glycerol-phosphate synthase subunit HisH: hisH (BG04_2060).
(6) D-erythro-1-(Imidazol-4-yl)glycerol 3-phosphate => 3-(Imidazol-4-yl)-2-oxopropyl phosphate. D-erythro-1-(Imidazol-4-yl)glycerol 3-phosphate <=> 3-(Imidazol-4-yl)-2-oxopropyl phosphate + H2O (R03457, EC 4.2.1.19). Catalysed by imidazoleglycerol-phosphate dehydratase: BG04_2061.
(7) 3-(Imidazol-4-yl)-2-oxopropyl phosphate <=> L-Histidinol phosphate. L-Histidinol phosphate + 2-Oxoglutarate <=> 3-(Imidazol-4-yl)-2-oxopropyl phosphate + L-Glutamate (R03243, EC 2.6.1.9). Catalysed by histidinol-phosphate aminotransferase: hisC (BG04_1236), hisC (BG04_4134).
(8) L-Histidinol phosphate => L-Histidinol. L-Histidinol phosphate + H2O <=> L-Histidinol + Orthophosphate (R03013, EC 3.1.3.15). Catalysed by histidinol-phosphatase (PHP family): hisK (BG04_1798), BG04_281, BG04_3392.
(9) L-Histidinol => L-Histidinal. L-Histidinol + NAD+ <=> L-Histidinal + NADH + H+ (R03012, EC 1.1.1.23). Catalysed by histidinol dehydrogenase: hisD (BG04_2062).
(10) L-Histidinal => L-Histidine. L-Histidinal + H2O + NAD+ <=> L-Histidine + NADH + H+ (R01163, EC 1.1.1.23). Catalysed by histidinol dehydrogenase: hisD.

Histidine degradation, histidine => N-formiminoglutamate => glutamate (module M00045, complete in this genome)
(1) L-Histidine => Urocanate. L-Histidine <=> Urocanate + Ammonia (R01168, EC 4.3.1.3). Catalysed by histidine ammonia-lyase: hutH (BG04_3889).
(2) Urocanate => 4-Imidazolone-5-propanoate. 4-Imidazolone-5-propanoate <=> Urocanate + H2O (R02914, EC 4.2.1.49). Catalysed by urocanate hydratase: hutU (BG04_3890).
(3) 4-Imidazolone-5-propanoate => N-Formimino-L-glutamate. 4-Imidazolone-5-propanoate + H2O <=> N-Formimino-L-glutamate (R02288, EC 3.5.2.7). Catalysed by imidazolonepropionase: hutI (BG04_3891), hutI (BG04_54).
(4) N-Formimino-L-glutamate => N-Formyl-L-glutamate. Reaction R02286. No gene is listed for this step.
(5) N-Formyl-L-glutamate => L-Glutamate. Reaction R00525. No gene is listed for this step.
- Alternative to steps 4-5: N-Formimino-L-glutamate => L-Glutamate. N-Formimino-L-glutamate + H2O <=> L-Glutamate + Formamide (R02285, EC 3.5.3.8). Catalysed by formiminoglutamase: BG04_3892.

Further reactions
- Imidazole-4-acetaldehyde => Imidazole-4-acetate. Imidazole-4-acetaldehyde + NAD+ + H2O <=> Imidazole-4-acetate + NADH + H+ (R04065, EC 1.2.1.3). Catalysed by aldehyde dehydrogenase (NAD+): BG04_287, BG04_3855, BG04_4339, BG04_4449.

Modules complete in this genome
- Histidine biosynthesis, PRPP => histidine (M00026)
- Histidine degradation, histidine => N-formiminoglutamate => glutamate (M00045)
